Starch and sucrose metabolism - Candidatus Mancarchaeum acidiphilum Mia14
KEGG pathway marh00500
Organism: Candidatus Mancarchaeum acidiphilum Mia14 (Prokaryotes > Archaea > Microcaldota > Mancarchaeum)
Derived from the reference map by orthology, which does not show that the pathway is active here.
Only part of this genome's gene assignments is listed here.
Class: Metabolism > Carbohydrate metabolism

## Reactions
D-Glucose => D-Glucose 6-phosphate. ATP + D-Glucose <=> ADP + D-Glucose 6-phosphate (R00299, EC 2.7.1.2). Catalysed by glucokinase: Mia14_0764.
